DNA replication in Rhodococcus spelaei

Class: Genetic information processing. Proteins placed by automatic annotation (unreviewed entries).

Member: ribonucleoside-diphosphate reductase (EC 1.17.4.1). Genes: nrdE (FK531_07175, A0A541BLV3), nrdF (FK531_07180, A0A541BMY3)
  a 2'-deoxyribonucleoside 5'-diphosphate + [thioredoxin]-disulfide + H2O = a ribonucleoside 5'-diphosphate + [thioredoxin]-dithiol [RHEA:23252]
